Fatty acid biosynthesis - Osmia lignaria (orchard mason bee)
KEGG pathway olg00061
Organism: Osmia lignaria (orchard mason bee) (Eukaryotes > Animals > Insects > Hymenoptera)
Derived from the reference map by orthology, which does not show that the pathway is active here.
Class: Metabolism > Lipid metabolism

Fatty acid biosynthesis, elongation (module M00083, complete in this genome):
1) Acetyl-[acyl-carrier protein] + Malonyl-[acyl-carrier protein] => Acetoacetyl-[acp]. Acetyl-[acyl-carrier protein] + Malonyl-[acyl-carrier protein] <=> Acetoacetyl-[acp] + CO2 + Acyl-carrier protein (R04355, EC 2.3.1.179, 2.3.1.85). Catalysed by fatty acid synthase, animal type: 117609880, 117603474; 3-oxoacyl-[acyl-carrier-protein] synthase II: 117608134.
2) Acetoacetyl-[acp] <=> (3R)-3-Hydroxybutanoyl-[acyl-carrier protein]. (3R)-3-Hydroxybutanoyl-[acyl-carrier protein] + NADP+ <=> Acetoacetyl-[acp] + NADPH + H+ (R04533, EC 2.3.1.85). Catalysed by fatty acid synthase, animal type: 117609880, 117603474.
3) (3R)-3-Hydroxybutanoyl-[acyl-carrier protein] <=> But-2-enoyl-[acyl-carrier protein]. (3R)-3-Hydroxybutanoyl-[acyl-carrier protein] <=> But-2-enoyl-[acyl-carrier protein] + H2O (R04428, EC 2.3.1.85). Catalysed by fatty acid synthase, animal type: 117609880, 117603474.
4) But-2-enoyl-[acyl-carrier protein] <=> Butyryl-[acp]. Butyryl-[acp] + NADP+ <=> But-2-enoyl-[acyl-carrier protein] + NADPH + H+ (R04430, EC 2.3.1.85, 1.3.1.-). Catalysed by fatty acid synthase, animal type: 117609880, 117603474; mitochondrial enoyl-[acyl-carrier protein] reductase / trans-2-enoyl-CoA reductase: 117604245.
5) Butyryl-[acp] + Malonyl-[acyl-carrier protein] => 3-Oxohexanoyl-[acp]. Butyryl-[acp] + Malonyl-[acyl-carrier protein] <=> 3-Oxohexanoyl-[acp] + CO2 + Acyl-carrier protein (R04952, EC 2.3.1.179, 2.3.1.85). Catalysed by fatty acid synthase, animal type: 117609880, 117603474; 3-oxoacyl-[acyl-carrier-protein] synthase II: 117608134.
6) 3-Oxohexanoyl-[acp] <=> (3R)-3-Hydroxyhexanoyl-[acyl-carrier protein]. (3R)-3-Hydroxyhexanoyl-[acyl-carrier protein] + NADP+ <=> 3-Oxohexanoyl-[acp] + NADPH + H+ (R04953, EC 2.3.1.85). Catalysed by fatty acid synthase, animal type: 117609880, 117603474.
7) (3R)-3-Hydroxyhexanoyl-[acyl-carrier protein] <=> trans-Hex-2-enoyl-[acp]. (3R)-3-Hydroxyhexanoyl-[acyl-carrier protein] <=> trans-Hex-2-enoyl-[acp] + H2O (R04954, EC 2.3.1.85). Catalysed by fatty acid synthase, animal type: 117609880, 117603474.
8) trans-Hex-2-enoyl-[acp] <=> Hexanoyl-[acp]. Hexanoyl-[acp] + NADP+ <=> trans-Hex-2-enoyl-[acp] + NADPH + H+ (R04956, EC 2.3.1.85, 1.3.1.-). Catalysed by fatty acid synthase, animal type: 117609880, 117603474; mitochondrial enoyl-[acyl-carrier protein] reductase / trans-2-enoyl-CoA reductase: 117604245.
9) Hexanoyl-[acp] + Malonyl-[acyl-carrier protein] => 3-Oxooctanoyl-[acp]. Hexanoyl-[acp] + Malonyl-[acyl-carrier protein] <=> 3-Oxooctanoyl-[acp] + CO2 + Acyl-carrier protein (R04957, EC 2.3.1.179, 2.3.1.85). Catalysed by fatty acid synthase, animal type: 117609880, 117603474; 3-oxoacyl-[acyl-carrier-protein] synthase II: 117608134.
10) 3-Oxooctanoyl-[acp] <=> (3R)-3-Hydroxyoctanoyl-[acyl-carrier protein]. (3R)-3-Hydroxyoctanoyl-[acyl-carrier protein] + NADP+ <=> 3-Oxooctanoyl-[acp] + NADPH + H+ (R04536, EC 2.3.1.85). Catalysed by fatty acid synthase, animal type: 117609880, 117603474.
11) (3R)-3-Hydroxyoctanoyl-[acyl-carrier protein] <=> trans-Oct-2-enoyl-[acp]. (3R)-3-Hydroxyoctanoyl-[acyl-carrier protein] <=> trans-Oct-2-enoyl-[acp] + H2O (R04537, EC 2.3.1.85). Catalysed by fatty acid synthase, animal type: 117609880, 117603474.
12) trans-Oct-2-enoyl-[acp] <=> Octanoyl-[acp]. Octanoyl-[acp] + NADP+ <=> trans-Oct-2-enoyl-[acp] + NADPH + H+ (R04959, EC 2.3.1.85, 1.3.1.-). Catalysed by fatty acid synthase, animal type: 117609880, 117603474; mitochondrial enoyl-[acyl-carrier protein] reductase / trans-2-enoyl-CoA reductase: 117604245.
13) Octanoyl-[acp] + Malonyl-[acyl-carrier protein] => 3-Oxodecanoyl-[acp]. Octanoyl-[acp] + Malonyl-[acyl-carrier protein] <=> 3-Oxodecanoyl-[acp] + CO2 + Acyl-carrier protein (R04960, EC 2.3.1.179, 2.3.1.85). Catalysed by fatty acid synthase, animal type: 117609880, 117603474; 3-oxoacyl-[acyl-carrier-protein] synthase II: 117608134.
14) 3-Oxodecanoyl-[acp] <=> (3R)-3-Hydroxydecanoyl-[acyl-carrier protein]. (3R)-3-Hydroxydecanoyl-[acyl-carrier protein] + NADP+ <=> 3-Oxodecanoyl-[acp] + NADPH (R04534, EC 2.3.1.85). Catalysed by fatty acid synthase, animal type: 117609880, 117603474.
15) (3R)-3-Hydroxydecanoyl-[acyl-carrier protein] <=> trans-Dec-2-enoyl-[acp]. (3R)-3-Hydroxydecanoyl-[acyl-carrier protein] <=> trans-Dec-2-enoyl-[acp] + H2O (R04535, EC 2.3.1.85). Catalysed by fatty acid synthase, animal type: 117609880, 117603474.
16) trans-Dec-2-enoyl-[acp] <=> Decanoyl-[acp]. Decanoyl-[acp] + NADP+ <=> trans-Dec-2-enoyl-[acp] + NADPH + H+ (R04962, EC 2.3.1.85, 1.3.1.-). Catalysed by fatty acid synthase, animal type: 117609880, 117603474; mitochondrial enoyl-[acyl-carrier protein] reductase / trans-2-enoyl-CoA reductase: 117604245.
17) Decanoyl-[acp] + Malonyl-[acyl-carrier protein] => 3-Oxododecanoyl-[acp]. Decanoyl-[acp] + Malonyl-[acyl-carrier protein] <=> 3-Oxododecanoyl-[acp] + CO2 + Acyl-carrier protein (R04963, EC 2.3.1.179, 2.3.1.85). Catalysed by fatty acid synthase, animal type: 117609880, 117603474; 3-oxoacyl-[acyl-carrier-protein] synthase II: 117608134.
18) 3-Oxododecanoyl-[acp] <=> (3R)-3-Hydroxydodecanoyl-[acyl-carrier protein]. (3R)-3-Hydroxydodecanoyl-[acyl-carrier protein] + NADP+ <=> 3-Oxododecanoyl-[acp] + NADPH + H+ (R04964, EC 2.3.1.85). Catalysed by fatty acid synthase, animal type: 117609880, 117603474.
19) (3R)-3-Hydroxydodecanoyl-[acyl-carrier protein] <=> trans-Dodec-2-enoyl-[acp]. (3R)-3-Hydroxydodecanoyl-[acyl-carrier protein] <=> trans-Dodec-2-enoyl-[acp] + H2O (R04965, EC 2.3.1.85). Catalysed by fatty acid synthase, animal type: 117609880, 117603474.
20) trans-Dodec-2-enoyl-[acp] <=> Dodecanoyl-[acyl-carrier protein]. Dodecanoyl-[acyl-carrier protein] + NADP+ <=> trans-Dodec-2-enoyl-[acp] + NADPH + H+ (R04725, EC 2.3.1.85, 1.3.1.-). Catalysed by fatty acid synthase, animal type: 117609880, 117603474; mitochondrial enoyl-[acyl-carrier protein] reductase / trans-2-enoyl-CoA reductase: 117604245.
21) Dodecanoyl-[acyl-carrier protein] + Malonyl-[acyl-carrier protein] => 3-Oxotetradecanoyl-[acp]. Dodecanoyl-[acyl-carrier protein] + Malonyl-[acyl-carrier protein] <=> 3-Oxotetradecanoyl-[acp] + CO2 + Acyl-carrier protein (R04726, EC 2.3.1.179, 2.3.1.85). Catalysed by fatty acid synthase, animal type: 117609880, 117603474; 3-oxoacyl-[acyl-carrier-protein] synthase II: 117608134.
22) 3-Oxotetradecanoyl-[acp] <=> (3R)-3-Hydroxytetradecanoyl-[acyl-carrier protein]. (3R)-3-Hydroxytetradecanoyl-[acyl-carrier protein] + NADP+ <=> 3-Oxotetradecanoyl-[acp] + NADPH + H+ (R04566, EC 2.3.1.85). Catalysed by fatty acid synthase, animal type: 117609880, 117603474.
23) (3R)-3-Hydroxytetradecanoyl-[acyl-carrier protein] <=> trans-Tetradec-2-enoyl-[acp]. (3R)-3-Hydroxytetradecanoyl-[acyl-carrier protein] <=> trans-Tetradec-2-enoyl-[acp] + H2O (R04568, EC 2.3.1.85). Catalysed by fatty acid synthase, animal type: 117609880, 117603474.
24) trans-Tetradec-2-enoyl-[acp] <=> Tetradecanoyl-[acp]. Tetradecanoyl-[acp] + NADP+ <=> trans-Tetradec-2-enoyl-[acp] + NADPH + H+ (R04967, EC 2.3.1.85, 1.3.1.-). Catalysed by fatty acid synthase, animal type: 117609880, 117603474; mitochondrial enoyl-[acyl-carrier protein] reductase / trans-2-enoyl-CoA reductase: 117604245.
25) Tetradecanoyl-[acp] + Malonyl-[acyl-carrier protein] => 3-Oxohexadecanoyl-[acp]. Tetradecanoyl-[acp] + Malonyl-[acyl-carrier protein] <=> 3-Oxohexadecanoyl-[acp] + CO2 + Acyl-carrier protein (R04968, EC 2.3.1.179, 2.3.1.85). Catalysed by fatty acid synthase, animal type: 117609880, 117603474; 3-oxoacyl-[acyl-carrier-protein] synthase II: 117608134.
26) 3-Oxohexadecanoyl-[acp] <=> (3R)-3-Hydroxypalmitoyl-[acyl-carrier protein]. (3R)-3-Hydroxypalmitoyl-[acyl-carrier protein] + NADP+ <=> 3-Oxohexadecanoyl-[acp] + NADPH + H+ (R04543, EC 2.3.1.85). Catalysed by fatty acid synthase, animal type: 117609880, 117603474.
27) (3R)-3-Hydroxypalmitoyl-[acyl-carrier protein] <=> trans-Hexadec-2-enoyl-[acp]. (3R)-3-Hydroxypalmitoyl-[acyl-carrier protein] <=> trans-Hexadec-2-enoyl-[acp] + H2O (R04544, EC 2.3.1.85). Catalysed by fatty acid synthase, animal type: 117609880, 117603474.
28) trans-Hexadec-2-enoyl-[acp] <=> Hexadecanoyl-[acp]. Hexadecanoyl-[acp] + NADP+ <=> trans-Hexadec-2-enoyl-[acp] + NADPH + H+ (R04970, EC 2.3.1.85, 1.3.1.-). Catalysed by fatty acid synthase, animal type: 117609880, 117603474; mitochondrial enoyl-[acyl-carrier protein] reductase / trans-2-enoyl-CoA reductase: 117604245.

Fatty acid biosynthesis, initiation (module M00082, complete in this genome):
1) Acetyl-CoA <=> Malonyl-CoA. ATP + Acetyl-CoA + HCO3- <=> ADP + Orthophosphate + Malonyl-CoA (R00742, EC 6.4.1.2). Catalysed by acetyl-CoA carboxylase / biotin carboxylase 1: 117607174.
2) Malonyl-CoA => Malonyl-[acyl-carrier protein]. Malonyl-CoA + Acyl-carrier protein <=> CoA + Malonyl-[acyl-carrier protein] (R01626, EC 2.3.1.39, 2.3.1.85). Catalysed by [acyl-carrier-protein] S-malonyltransferase: 117604698; fatty acid synthase, animal type: 117609880, 117603474.
3) From the substrate of step 1: Acetyl-CoA => Acetyl-[acyl-carrier protein]. Acetyl-CoA + Acyl-carrier protein <=> CoA + Acetyl-[acyl-carrier protein] (R01624, EC 2.3.1.85). Catalysed by fatty acid synthase, animal type: 117609880, 117603474.
4) Acetyl-[acyl-carrier protein] + Malonyl-[acyl-carrier protein] => Acetoacetyl-[acp]. Reaction R04355 (117609880, 117603474, 117608134), as in step 1 of module M00083.

Further reactions:
* Hexadecanoic acid => Palmitoyl-CoA. ATP + Hexadecanoic acid + CoA <=> AMP + Palmitoyl-CoA + Diphosphate (R01280, EC 6.2.1.3). Catalysed by long-chain-fatty-acid---CoA ligase: 117606228, 117603384; long-chain-fatty-acid---CoA ligase: 117601049.
* Acyl-[acyl-carrier protein] + Malonyl-[acyl-carrier protein] => 3-Oxoacyl-[acyl-carrier protein]. Acyl-[acyl-carrier protein] + Malonyl-[acyl-carrier protein] <=> 3-Oxoacyl-[acyl-carrier protein] + CO2 + Acyl-carrier protein (R02768, EC 2.3.1.179). Catalysed by 3-oxoacyl-[acyl-carrier-protein] synthase II: 117608134.
* trans-2,3-Dehydroacyl-[acyl-carrier protein] <=> Acyl-[acyl-carrier protein]. Acyl-[acyl-carrier protein] + NADP+ <=> trans-2,3-Dehydroacyl-[acyl-carrier protein] + NADPH + H+ (R01404, EC 1.3.1.-). Catalysed by fatty acid synthase, animal type: 117609880, 117603474; mitochondrial enoyl-[acyl-carrier protein] reductase / trans-2-enoyl-CoA reductase: 117604245.
* Hexadecanoyl-[acp] + Malonyl-[acyl-carrier protein] => 3-Oxostearoyl-[acp]. Hexadecanoyl-[acp] + Malonyl-[acyl-carrier protein] <=> 3-Oxostearoyl-[acp] + Acyl-carrier protein + CO2 (R07762, EC 2.3.1.179). Catalysed by 3-oxoacyl-[acyl-carrier-protein] synthase II: 117608134.
* Tetradecanoyl-[acp] => Tetradecanoic acid. Tetradecanoyl-[acp] + H2O <=> Acyl-carrier protein + Tetradecanoic acid (R08159, EC 3.1.2.14). Catalysed by fatty acid synthase, animal type: 117609880, 117603474.
* Hexadecanoyl-[acp] => Hexadecanoic acid. Hexadecanoyl-[acp] + H2O <=> Acyl-carrier protein + Hexadecanoic acid (R01706, EC 2.3.1.85). Catalysed by fatty acid synthase, animal type: 117609880, 117603474.
* Malonyl-CoA + Acetyl-CoA => Long-chain fatty acid. Acetyl-CoA + n Malonyl-CoA + 2n NADPH + 2n H+ <=> Long-chain fatty acid + n CO2 + 2n NADP+ + (n+1) CoA + n H2O (R05188, EC 2.3.1.85). Catalysed by fatty acid synthase, animal type: 117609880, 117603474.
* Long-chain fatty acid => Long-chain acyl-CoA. ATP + Long-chain fatty acid + CoA <=> AMP + Diphosphate + Long-chain acyl-CoA (R00390, EC 6.2.1.3). Catalysed by long-chain-fatty-acid---CoA ligase: 117606228, 117603384; long-chain-fatty-acid---CoA ligase: 117601049.

Other genes on the map:
* 117605199: acyl carrier protein, mitochondrial isoform X1 [K03955]
* 117610768: estradiol 17-beta-dehydrogenase 8 [K13370; EC 1.1.1.62, 1.1.1.239]

Modules complete in this genome:
* beta-Oxidation, acyl-CoA synthesis (M00086)
* Fatty acid biosynthesis, initiation (M00082)
* Fatty acid biosynthesis, elongation (M00083)
